LPS core biosynthesis in Halomonas lysinitropha

Class: Bacterial outer membrane biogenesis. Proteins placed by automatic annotation (unreviewed entries).

Member: D-glycero-beta-D-manno-heptose-7-phosphate kinase (EC 2.7.1.167); D-glycero-beta-D-manno-heptose 1-phosphate adenylyltransferase (EC 2.7.7.70). Genes: hldE (HALO32_00255, A0A5K1HY40)
  D-glycero-beta-D-manno-heptose 7-phosphate + ATP = D-glycero-beta-D-manno-heptose 1,7-bisphosphate + ADP + H(+) [RHEA:27473]
  D-glycero-beta-D-manno-heptose 1-phosphate + ATP + H(+) = ADP-D-glycero-beta-D-manno-heptose + diphosphate [RHEA:27465]
Member: lipid IVA 3-deoxy-D-manno-octulosonic acid transferase (EC 2.4.99.12). Genes: waaA (HALO32_00254, A0A5K1HX55)
  lipid IVA (E. coli) + CMP-3-deoxy-beta-D-manno-octulosonate = alpha-Kdo-(2->6)-lipid IVA (E. coli) + CMP + H(+) [RHEA:28066]
Member: 3-deoxy-D-manno-octulosonic acid kinase (EC 2.7.1.166). Genes: kdkA (HALO32_00257, A0A5K1I283)
  an alpha-Kdo-(2->6)-lipid IVA + ATP = a 4-O-phospho-alpha-Kdo-(2->6)-lipid IVA + ADP + H(+) [RHEA:74271]
